Organism: Asparagus officinalis
Source: MapMan bin assignment (PLAZA 5.0)

ATPase component (1):
evm.TU.AsparagusV1_09.1335.V1.1

Component (1):
evm.TU.AsparagusV1_04.282.V1.1

MapMan bin: Cell cycle organisation > mitosis and meiosis > meiotic recombination > meiotic crossover > FIGL1-FLIP meiotic crossover regulator complex
Identifier: 13.3.5.5.5
Parent bin: Cell cycle organisation > mitosis and meiosis > meiotic recombination > meiotic crossover
Child terms with annotated genes: Cell cycle organisation > mitosis and meiosis > meiotic recombination > meiotic crossover > FIGL1-FLIP meiotic crossover regulator complex > ATPase component FIGL1 (1); Cell cycle organisation > mitosis and meiosis > meiotic recombination > meiotic crossover > FIGL1-FLIP meiotic crossover regulator complex > component FLIP (1)
